Organism: Rattus norvegicus (translated from human by orthology)
Evidence: text mining, prediction, high-throughput screens or automatic expansion of pathway diagrams; not curated as such by hand

Text-mined or predicted regulation:
Transcription factors without a cited paper, each regulates transcription of [this gene product]: A0A8I5ZMQ8 [PAZAR, DoRothEA confidence D]

Target: LOC120096971
Identifier: D3Z932